Organism: Heterodermia speciosa. Proteins placed by automatic annotation (unreviewed entries).

Sub-pathway: L-tryptophan from chorismate
Step 4 of 5: indole-3-glycerol-phosphate synthase (EC 4.1.1.48); phosphoribosylanthranilate isomerase (EC 5.3.1.24); anthranilate synthase (EC 4.1.3.27). Genes: TRP1 (HETSPECPRED_000038, A0A8H3EC15)
  1-(2-carboxyphenylamino)-1-deoxy-D-ribulose 5-phosphate + H(+) = (1S,2R)-1-C-(indol-3-yl)glycerol 3-phosphate + CO2 + H2O [RHEA:23476]
  N-(5-phospho-beta-D-ribosyl)anthranilate = 1-(2-carboxyphenylamino)-1-deoxy-D-ribulose 5-phosphate [RHEA:21540]
  chorismate + L-glutamine = anthranilate + pyruvate + L-glutamate + H(+) [RHEA:21732]
Step 5 of 5: tryptophan synthase (EC 4.2.1.20). Genes: TRP5 (HETSPECPRED_006446, A0A8H3FJ50)
  (1S,2R)-1-C-(indol-3-yl)glycerol 3-phosphate + L-serine = D-glyceraldehyde 3-phosphate + L-tryptophan + H2O [RHEA:10532]

Not placed at a step:
Other members. Genes: TRP2 (HETSPECPRED_006471, A0A8H3FKX2)

Pathway: L-tryptophan biosynthesis (amino-acid biosynthesis) in Heterodermia speciosa.
